Pathway: Arginine and proline metabolism - Schlesneria sphaerica
KEGG pathway sspe00330
Organism: Schlesneria sphaerica (Prokaryotes > Bacteria > Planctomycetota > Schlesneria)
Genes are placed on KEGG's reference pathway by orthology. The organism may not use every step.
Only part of this genome's gene assignments is listed here.
Class: Metabolism > Amino acid metabolism

Proline biosynthesis, glutamate => proline (module M00015, complete in this genome)
1) L-Glutamate => L-Glutamyl 5-phosphate. ATP + L-Glutamate <=> ADP + L-Glutamyl 5-phosphate (R00239, EC 2.7.2.11). Catalysed by glutamate 5-kinase: proB (ACGY09_21710).
2) L-Glutamyl 5-phosphate => L-Glutamate 5-semialdehyde. Reaction R03313.
3) L-Glutamate 5-semialdehyde <=> (S)-1-Pyrroline-5-carboxylate. L-Glutamate 5-semialdehyde <=> (S)-1-Pyrroline-5-carboxylate + H2O (R03314). Non-enzymatic.
4) (S)-1-Pyrroline-5-carboxylate <=> L-Proline. L-Proline + NADP+ <=> (S)-1-Pyrroline-5-carboxylate + NADPH + H+ (R01251, EC 1.5.1.2). Catalysed by pyrroline-5-carboxylate reductase: proC (ACGY09_09290).

Proline degradation, proline => glutamate (module M00970, complete in this genome)
1) L-Proline => (S)-1-Pyrroline-5-carboxylate. L-Proline + Quinone <=> (S)-1-Pyrroline-5-carboxylate + Hydroquinone (R01253, EC 1.5.5.2). Catalysed by RHH-type transcriptional regulator, proline utilization regulon repressor / proline dehydrogenase / delta 1-pyrroline-5-carboxylate dehydrogenase: pruA (ACGY09_18670).
2) (S)-1-Pyrroline-5-carboxylate <=> L-Glutamate 5-semialdehyde. L-Glutamate 5-semialdehyde <=> (S)-1-Pyrroline-5-carboxylate + H2O (R03314). Non-enzymatic.
3) L-Glutamate 5-semialdehyde => L-Glutamate. L-Glutamate 5-semialdehyde + NADP+ + H2O <=> L-Glutamate + NADPH + H+ (R13148, EC 1.2.1.88). Catalysed by RHH-type transcriptional regulator, proline utilization regulon repressor / proline dehydrogenase / delta 1-pyrroline-5-carboxylate dehydrogenase: pruA.

Polyamine biosynthesis, arginine => agmatine => putrescine => spermidine (module M00133, partly present)
1) L-Arginine => Agmatine. L-Arginine <=> Agmatine + CO2 (R00566, EC 4.1.1.19). Catalysed by arginine decarboxylase: speA (ACGY09_17670).
2) Agmatine => Putrescine. Reaction R01157.
3) New starting compound: S-Adenosyl-L-methionine => S-Adenosylmethioninamine. S-Adenosyl-L-methionine + H+ <=> S-Adenosylmethioninamine + CO2 (R00178, EC 4.1.1.50). Catalysed by S-adenosylmethionine decarboxylase: speD (ACGY09_11970).
4) S-Adenosylmethioninamine + Putrescine => Spermidine. Reaction R01920.

Further reactions
N4-Acetylaminobutanal => 4-Acetamidobutanoate. N4-Acetylaminobutanal + NAD+ + H2O <=> 4-Acetamidobutanoate + NADH + H+ (R05050, EC 1.2.1.3). Catalysed by aldehyde dehydrogenase (NAD+): ACGY09_07395, ACGY09_16590, ACGY09_20780.
(S)-1-Pyrroline-5-carboxylate <=> L-Proline. L-Proline + NAD+ <=> (S)-1-Pyrroline-5-carboxylate + NADH + H+ (R01248, EC 1.5.1.2). Catalysed by pyrroline-5-carboxylate reductase: proC.
4-Guanidinobutanamide => 4-Guanidinobutanoate. 4-Guanidinobutanamide + H2O <=> 4-Guanidinobutanoate + Ammonia (R03180, EC 3.5.1.4). Catalysed by amidase: ACGY09_15990.
4-Aminobutyraldehyde => 4-Aminobutanoate. 4-Aminobutyraldehyde + NADP+ + H2O <=> 4-Aminobutanoate + NADPH + H+ (R01986, EC 1.2.1.3). Catalysed by aldehyde dehydrogenase (NAD+): ACGY09_07395, ACGY09_16590, ACGY09_20780.
4-Aminobutyraldehyde => 4-Aminobutanoate. 4-Aminobutyraldehyde + NAD+ + H2O <=> 4-Aminobutanoate + NADH + H+ (R02549, EC 1.2.1.3). Catalysed by aldehyde dehydrogenase (NAD+): ACGY09_07395, ACGY09_16590, ACGY09_20780.
Creatinine <=> Creatine. Creatinine + H2O <=> Creatine (R01884, EC 3.5.2.10). Catalysed by creatinine amidohydrolase: ACGY09_24370.
L-Glutamate 5-semialdehyde => L-Glutamate. L-Glutamate 5-semialdehyde + NAD+ + H2O <=> L-Glutamate + NADH + H+ (R00245, EC 1.2.1.88). Catalysed by RHH-type transcriptional regulator, proline utilization regulon repressor / proline dehydrogenase / delta 1-pyrroline-5-carboxylate dehydrogenase: pruA.
(S)-1-Pyrroline-5-carboxylate => L-Glutamate. (S)-1-Pyrroline-5-carboxylate + NAD+ + 2 H2O <=> L-Glutamate + NADH + H+ (R00707, EC 1.2.1.88). Catalysed by RHH-type transcriptional regulator, proline utilization regulon repressor / proline dehydrogenase / delta 1-pyrroline-5-carboxylate dehydrogenase: pruA.
L-1-Pyrroline-3-hydroxy-5-carboxylate => Hydroxyproline. Hydroxyproline + NAD+ <=> L-1-Pyrroline-3-hydroxy-5-carboxylate + NADH + H+ (R03291, EC 1.5.1.2). Catalysed by pyrroline-5-carboxylate reductase: proC.
L-1-Pyrroline-3-hydroxy-5-carboxylate => Hydroxyproline. Hydroxyproline + NADP+ <=> L-1-Pyrroline-3-hydroxy-5-carboxylate + NADPH + H+ (R03293, EC 1.5.1.2). Catalysed by pyrroline-5-carboxylate reductase: proC.
L-4-Hydroxyglutamate semialdehyde => L-erythro-4-Hydroxyglutamate. L-erythro-4-Hydroxyglutamate + NADH + H+ <=> L-4-Hydroxyglutamate semialdehyde + NAD+ + H2O (R05051, EC 1.2.1.88). Catalysed by RHH-type transcriptional regulator, proline utilization regulon repressor / proline dehydrogenase / delta 1-pyrroline-5-carboxylate dehydrogenase: pruA.
L-erythro-4-Hydroxyglutamate => (4R)-4-Hydroxy-2-oxoglutarate. L-erythro-4-Hydroxyglutamate + 2-Oxoglutarate <=> (4R)-4-Hydroxy-2-oxoglutarate + L-Glutamate (R05052, EC 2.6.1.1). Catalysed by aspartate aminotransferase: ACGY09_20260.
L-1-Pyrroline-3-hydroxy-5-carboxylate => L-erythro-4-Hydroxyglutamate. L-1-Pyrroline-3-hydroxy-5-carboxylate + NAD+ + 2 H2O <=> L-erythro-4-Hydroxyglutamate + NADH + H+ (R04444, EC 1.2.1.88). Catalysed by RHH-type transcriptional regulator, proline utilization regulon repressor / proline dehydrogenase / delta 1-pyrroline-5-carboxylate dehydrogenase: pruA.
L-1-Pyrroline-3-hydroxy-5-carboxylate => L-erythro-4-Hydroxyglutamate. L-1-Pyrroline-3-hydroxy-5-carboxylate + NADP+ + 2 H2O <=> L-erythro-4-Hydroxyglutamate + NADPH + H+ (R04445, EC 1.2.1.88). Catalysed by RHH-type transcriptional regulator, proline utilization regulon repressor / proline dehydrogenase / delta 1-pyrroline-5-carboxylate dehydrogenase: pruA.

Other genes on the map
speB (ACGY09_13655): guanidinobutyrase / D-arginase [K25365; EC 3.5.3.7, 3.5.3.10]

Modules complete in this genome
Proline biosynthesis, glutamate => proline (M00015)
Proline degradation, proline => glutamate (M00970)
